A KEGG organism pathway
Organism: Actinoplanes friuliensis (Prokaryotes > Bacteria > Actinomycetota > Actinoplanes)
Derived from the reference map by orthology, which does not show that the pathway is active here.

## Genes
AFR_09740: DNA polymerase III subunit epsilon [K02342; EC 2.7.7.7]
AFR_09470: hypothetical protein [K02342; EC 2.7.7.7]
dnaE (AFR_10090): DNA polymerase III subunit alpha [K02337; EC 2.7.7.7]
AFR_41810: DNA polymerase III subunits gamma and tau [K02343; EC 2.7.7.7]
AFR_01930: DNA polymerase III subunit delta' [K02341; EC 2.7.7.7]
AFR_07775: putative DNA polymerase III delta subunit [K02340; EC 2.7.7.7]
AFR_00010: DNA polymerase III subunit beta [K02338; EC 2.7.7.7]
AFR_38565: putative MerR-family transcriptional regulator [K02338; EC 2.7.7.7]
AFR_42805: replicative DNA helicase [K02314; EC 5.6.2.3]
AFR_08170: putative DNA primase [K02316; EC 2.7.7.101]
AFR_07280: single-strand binding protein [K03111]
AFR_42825: putative single-stranded DNA-binding protein [K03111]
AFR_33540: ribonuclease H [K03469; EC 3.1.26.4]
AFR_08900: bifunctional RNase H/acid phosphatase [K22316; EC 3.1.26.4, 3.1.3.73]
AFR_36290: ribonuclease H [K03470; EC 3.1.26.4]
AFR_10430: putative DNA polymerase I [K02335; EC 2.7.7.7]
AFR_36995: DNA ligase [K01972; EC 6.5.1.2]
AFR_18045: DNA ligase [K01972; EC 6.5.1.2]

Name of this pathway: DNA replication - Actinoplanes friuliensis
KEGG pathway afs03030
Class: Genetic Information Processing > Replication and repair
